Protein modification > glycosylation > N-linked glycosylation > DPMS dolichol-phosphate-mannose synthase complex
Musa acuminata, MapMan bin assignment (PLAZA 5.0)

Identifier: 18.1.1.2
Parent bin: Protein modification > glycosylation > N-linked glycosylation
Child terms with annotated genes: Protein modification > glycosylation > N-linked glycosylation > DPMS dolichol-phosphate-mannose synthase complex > catalytic component DPMS1 (2); Protein modification > glycosylation > N-linked glycosylation > DPMS dolichol-phosphate-mannose synthase complex > membrane-anchor component DPMS2 (1); Protein modification > glycosylation > N-linked glycosylation > DPMS dolichol-phosphate-mannose synthase complex > membrane-anchor component DPMS3 (2)

Protein modification > glycosylation > N-linked glycosylation > DPMS dolichol-phosphate-mannose synthase complex > catalytic component DPMS1 (2):
Ma04_g22490, Ma05_g10890

Protein modification > glycosylation > N-linked glycosylation > DPMS dolichol-phosphate-mannose synthase complex > membrane-anchor component DPMS2 (1):
Ma09_g25140

Protein modification > glycosylation > N-linked glycosylation > DPMS dolichol-phosphate-mannose synthase complex > membrane-anchor component DPMS3 (2):
Ma05_g17790, Ma06_g08550
